Organism: Amycolatopsis rifamycinica. Proteins placed by automatic annotation (unreviewed entries).

Sub-pathway: betaine aldehyde from choline (cytochrome c reductase route)
Step 1 of 1: choline dehydrogenase (EC 1.1.99.1). Genes: DV20_19390 (A0A066U0F4)
  choline + A = betaine aldehyde + AH2 [RHEA:17433]

Pathway: betaine biosynthesis via choline pathway (amine and polyamine biosynthesis) in Amycolatopsis rifamycinica.
